Thiamine metabolism - Myxococcus faecalis
KEGG pathway mfae00730
Organism: Myxococcus faecalis (Prokaryotes > Bacteria > Myxococcota > Myxococcus)
The steps and any description are KEGG's general ones. This genome's genes are matched to them by orthology.
Only part of this genome's gene assignments is listed here.
Class: Metabolism > Metabolism of cofactors and vitamins

[Reactions]
* Aminoimidazole ribotide => 4-Amino-2-methyl-5-(phosphooxymethyl)pyrimidine. Aminoimidazole ribotide + S-Adenosyl-L-methionine <=> 4-Amino-2-methyl-5-(phosphooxymethyl)pyrimidine + 5'-Deoxyadenosine + L-Methionine + Formate + CO (R03472, EC 4.1.99.17). Catalysed by phosphomethylpyrimidine synthase: thiC (VZP55_28620).
* Thiamin monophosphate => Thiamin diphosphate. ATP + Thiamin monophosphate <=> ADP + Thiamin diphosphate (R00617, EC 2.7.4.16). Catalysed by thiamine-monophosphate kinase: thiL (VZP55_15630).
* Thiamin monophosphate => Thiamine. Thiamin monophosphate + H2O <=> Thiamine + Orthophosphate (R02135, EC 3.1.3.100). Catalysed by ribosome biogenesis GTPase / thiamine phosphate phosphatase: rsgA (VZP55_39925).
* Thiamin diphosphate => Thiamin monophosphate. Thiamin diphosphate + H2O <=> Thiamin monophosphate + Orthophosphate (R00615, EC 3.6.1.-). Catalysed by ribosome biogenesis GTPase / thiamine phosphate phosphatase: rsgA.
